Organism: Copsychus sechellarum. Proteins placed by automatic annotation (unreviewed entries).

Sub-pathway: FMN from riboflavin (ATP route)
Step 1 of 1: riboflavin kinase (EC 2.7.1.26). Genes: Rfk (COPSEC_R10574, A0A851W501)
  riboflavin + ATP = FMN + ADP + H(+) [RHEA:14357]

Pathway: FMN biosynthesis (cofactor biosynthesis) in Copsychus sechellarum.
